Organism: Vibrio anguillarum M3, genome GCF_000462975.1 (Gammaproteobacteria); 4 of 4 orthologous groups of one pathway present.

- SerA, Phosphoglycerate dehydrogenase (COG0111; EC 1.1.1.95): N175_RS02250 (WP_013855796.1, 308 aa), N175_RS03540 (WP_029189880.1, 409 aa), N175_RS05265 (WP_026028062.1, 381 aa)
  (2R)-3-phosphoglycerate + NAD(+) = 3-phosphooxypyruvate + NADH + H(+)
- SerC, Phosphoserine aminotransferase (COG1932; EC 2.6.1.52): N175_RS09305 (WP_029189737.1, 365 aa)
  (1) O-phospho-L-serine + 2-oxoglutarate = 3-phosphooxypyruvate + L-glutamate. (2) 4-(phosphooxy)-L-threonine + 2-oxoglutarate = (R)-3-hydroxy-2-oxo-4-phosphooxybutanoate + L-glutamate
- SerB, Phosphoserine phosphatase (COG0560; EC 3.1.3.3): N175_RS04135 (WP_029189892.1, 326 aa), N175_RS16600 (WP_019280796.1, 219 aa)
  (1) O-phospho-L-serine + H2O = L-serine + phosphate. (2) O-phospho-D-serine + H2O = D-serine + phosphate
- GlyA, Glycine/serine hydroxymethyltransferase (COG0112; EC 2.1.2.1): N175_RS10555 (WP_013857345.1, 416 aa), N175_RS17635 (WP_013868477.1, 435 aa)
  (6R)-5,10-methylene-5,6,7,8-tetrahydrofolate + glycine + H2O = (6S)-5,6,7,8-tetrahydrofolate + L-serine

Pathway or system: Serine biosynthesis.
